MapMan bin: Carbohydrate metabolism > starch metabolism
Species: Chondrus crispus
Database: MapMan bin assignment (Mercator4 X4, Ensembl Plants 39)
Identifier: 3.2
Parent bin: Carbohydrate metabolism
Child terms with annotated genes: Carbohydrate metabolism > starch metabolism > synthesis (3); Carbohydrate metabolism > starch metabolism > degradation (7)

Carbohydrate metabolism > starch metabolism > synthesis (3):
- CHC_T00008662001 (1,4-alpha-Glucan branching enzyme)
- CHC_T00008313001 (Isoamylase, Iso1)
- CHC_T00009540001 (Isoamylase glycoside hydrolase family GH13, Hsp33)

Carbohydrate metabolism > starch metabolism > degradation (7):
CHC_T00009540001, CHC_T00009120001, CHC_T00008992001, CHC_T00008313001, CHC_T00008988001, CHC_T00008493001, CHC_T00008789001
